Organism: Coccomyxa subellipsoidea C-169
Source: CsubellipsoideaCyc 1.0 (computationally predicted pathway/genome database)

Steps:
1. 1-18:1-2-16:0-monogalactosyldiacylglycerol + oxygen + 2 reduced ferredoxin [iron-sulfur] cluster + 2 H+ => 1-18:2-2-16:0-monogalactosyldiacylglycerol + 2 H2O + 2 oxidized ferredoxin [iron-sulfur] cluster (EC 1.14.19.23)
   enzyme: 1-18:1-2-16:0-monogalactosyldiacylglycerol desaturase, encoded by 47044; evidence: computational
2. 1-18:2-2-16:0-monogalactosyldiacylglycerol + oxygen + 2 reduced ferredoxin [iron-sulfur] cluster + 2 H+ => 1-18:3-2-16:0-monogalactosyldiacylglycerol + 2 H2O + 2 oxidized ferredoxin [iron-sulfur] cluster (EC 1.14.19.35)
   enzyme: 1-18:2-2-16:0-monogalactosyldiacylglycerol desaturase, encoded by 44340, 67054; evidence: computational
3. 1-18:3-2-16:0-monogalactosyldiacylglycerol + oxygen + 2 reduced ferredoxin [iron-sulfur] cluster + 2 H+ => 1-18:3-2-16:1-monogalactosyldiacylglycerol + 2 H2O + 2 oxidized ferredoxin [iron-sulfur] cluster (EC 1.14.19.42)
   enzyme: 1-18:3-2-16:0-monogalactosyldiacylglycerol desaturase, encoded by 27077; evidence: computational
4. 1-18:2-2-16:0-monogalactosyldiacylglycerol + oxygen + 2 reduced ferredoxin [iron-sulfur] cluster + 2 H+ => 1-18:2-2-16:1-monogalactosyldiacylglycerol + 2 H2O + 2 oxidized ferredoxin [iron-sulfur] cluster (EC 1.14.19.42)
   enzyme: 1-18:2-2-16:0-monogalactosyldiacylglycerol desaturase, encoded by 27077; evidence: computational
   follows step 1
5. 1-18:1-2-16:0-monogalactosyldiacylglycerol + oxygen + 2 reduced ferredoxin [iron-sulfur] cluster + 2 H+ => 1-18:1-2-16:1-monogalactosyldiacylglycerol + 2 H2O + 2 oxidized ferredoxin [iron-sulfur] cluster (EC 1.14.19.42)
   enzyme: 1-18:1-2-16:0-monogalactosyldiacylglycerol desaturase, encoded by 27077; evidence: computational
6. 1-18:1-2-16:1-monogalactosyldiacylglycerol + oxygen + 2 reduced ferredoxin [iron-sulfur] cluster + 2 H+ => 1-18:2-2-16:1-monogalactosyldiacylglycerol + 2 H2O + 2 oxidized ferredoxin [iron-sulfur] cluster (EC 1.14.19.23)
   enzyme: 1-18:1-2-16:1-monogalactosyldiacylglyceroldesaturase, encoded by 47044; evidence: computational
7. 1-18:2-2-16:1-monogalactosyldiacylglycerol + oxygen + 2 reduced ferredoxin [iron-sulfur] cluster + 2 H+ => 1-18:3-2-16:1-monogalactosyldiacylglycerol + 2 H2O + 2 oxidized ferredoxin [iron-sulfur] cluster (EC 1.14.19.35)
   enzyme: 1-18:2-2-16:1-monogalactosyldiacylglycerol desaturase, encoded by 44340, 67054; evidence: computational
   follows step 4
8. 1-18:3-2-16:1-monogalactosyldiacylglycerol + oxygen + 2 reduced ferredoxin [iron-sulfur] cluster + 2 H+ => 1-18:3-2-16:2-monogalactosyldiacylglycerol + 2 H2O + 2 oxidized ferredoxin [iron-sulfur] cluster (EC 1.14.19.23)
   enzyme: 1-18:3-2-16:1-monogalactosyldiacylglycerol desaturase, encoded by 47044; evidence: computational
   follows step 3
9. 1-18:1-2-16:1-monogalactosyldiacylglycerol + oxygen + 2 reduced ferredoxin [iron-sulfur] cluster + 2 H+ => 1-18:1-2-16:2-monogalactosyldiacylglycerol + 2 H2O + 2 oxidized ferredoxin [iron-sulfur] cluster (EC 1.14.19.23)
   enzyme: 1-18:1-2-16:2-monogalactosyldiacylglycerol synthase, encoded by 47044; evidence: computational
   follows step 5
10. 1-18:1-2-16:2-monogalactosyldiacylglycerol + oxygen + 2 reduced ferredoxin [iron-sulfur] cluster + 2 H+ => 1-18:2-2-16:2-monogalactosyldiacylglycerol + 2 H2O + 2 oxidized ferredoxin [iron-sulfur] cluster (EC 1.14.19.23)
   enzyme: 1-18:1-2-16:2-monogalactosyldiacylglycerol desaturase, encoded by 47044; evidence: computational
11. 1-18:2-2-16:2-monogalactosyldiacylglycerol + oxygen + 2 reduced ferredoxin [iron-sulfur] cluster + 2 H+ => 1-18:3-2-16:2-monogalactosyldiacylglycerol + 2 H2O + 2 oxidized ferredoxin [iron-sulfur] cluster (EC 1.14.19.35)
   enzyme: 1-18:2-2-16:2-monogalactosyldiacylglycerol desaturase, encoded by 67054, 44340; evidence: computational
12. 1-18:3-2-16:2-monogalactosyldiacylglycerol + oxygen + 2 reduced ferredoxin [iron-sulfur] cluster + 2 H+ => 1-18:3-2-16:3-monogalactosyldiacylglycerol + 2 H2O + 2 oxidized ferredoxin [iron-sulfur] cluster (EC 1.14.19.35)
   enzyme: 1-18:3-2-16:2-monogalactosyldiacylglycerol desaturase, encoded by 67054, 44340; evidence: computational
   follows step 8
13. 1-18:1-2-16:2-monogalactosyldiacylglycerol + oxygen + 2 reduced ferredoxin [iron-sulfur] cluster + 2 H+ => 1-18:1-2-16:3-monogalactosyldiacylglycerol + 2 H2O + 2 oxidized ferredoxin [iron-sulfur] cluster (EC 1.14.19.35)
   enzyme: 1-18:1-2-16:2-monogalactosyldiacylglycerol desaturase, encoded by 67054, 44340; evidence: computational
   follows step 9
14. 1-18:1-2-16:3-monogalactosyldiacylglycerol + oxygen + 2 reduced ferredoxin [iron-sulfur] cluster + 2 H+ => 1-18:2-2-16:3-monogalactosyldiacylglycerol + 2 H2O + 2 oxidized ferredoxin [iron-sulfur] cluster (EC 1.14.19.23)
   enzyme: 1-18:1-2-16:3-monogalactosyldiacylglycerol desaturase, encoded by 47044; evidence: computational
15. 1-18:2-2-16:1-monogalactosyldiacylglycerol + oxygen + 2 reduced ferredoxin [iron-sulfur] cluster + 2 H+ => 1-18:2-2-16:2-monogalactosyldiacylglycerol + 2 H2O + 2 oxidized ferredoxin [iron-sulfur] cluster (EC 1.14.19.23)
   enzyme: 1-18:2-2-16:1-monogalactosyldiacylglycerol desaturase, encoded by 47044; evidence: computational
   follows step 4
16. 1-18:2-2-16:2-monogalactosyldiacylglycerol + oxygen + 2 reduced ferredoxin [iron-sulfur] cluster + 2 H+ => 1-18:2-2-16:3-monogalactosyldiacylglycerol + 2 H2O + 2 oxidized ferredoxin [iron-sulfur] cluster (EC 1.14.19.35)
   enzyme: 1-18:2-2-16:2-monogalactosyldiacylglycerol desaturase, encoded by 44340, 67054; evidence: computational
   follows step 10
17. 1-18:2-2-16:3-monogalactosyldiacylglycerol + oxygen + 2 reduced ferredoxin [iron-sulfur] cluster + 2 H+ => 1-18:3-2-16:3-monogalactosyldiacylglycerol + 2 H2O + 2 oxidized ferredoxin [iron-sulfur] cluster (EC 1.14.19.35)
   enzyme: 1-18:2-2-16:3-monogalactosyldiacylglycerol desaturase, encoded by 44340, 67054; evidence: computational
   follows step 14
18. 1-18:2-2-18:2-monogalactosyldiacylglycerol + oxygen + 2 reduced ferredoxin [iron-sulfur] cluster + 2 H+ => 1-18:3-2-18:2-monogalactosyldiacylglycerol + 2 H2O + 2 oxidized ferredoxin [iron-sulfur] cluster (EC 1.14.19.35)
   enzyme: 1-18:2-2-18:2-monogalactosyldiacylglycerol desaturase, encoded by 44340, 67054; evidence: computational
19. 1-18:3-2-18:2-monogalactosyldiacylglycerol + oxygen + 2 reduced ferredoxin [iron-sulfur] cluster + 2 H+ => 1-18:3-2-18:3-monogalactosyldiacylglycerol + 2 H2O + 2 oxidized ferredoxin [iron-sulfur] cluster (EC 1.14.99.35)
   enzyme: 1-18:3-2-18:2-monogalactosyldiacylglycerol desaturase, encoded by 44340, 67054; evidence: computational
20. 1-18:2-2-18:2-monogalactosyldiacylglycerol + oxygen + 2 reduced ferredoxin [iron-sulfur] cluster + 2 H+ => 1-18:2-2-18:3-monogalactosyldiacylglycerol + 2 H2O + 2 oxidized ferredoxin [iron-sulfur] cluster (EC 1.14.19.35)
   enzyme: 1-18:2-2-18:2-monogalactosyldiacylglycerol desaturase, encoded by 44340, 67054; evidence: computational
21. 1-18:2-2-18:3-monogalactosyldiacylglycerol + oxygen + 2 reduced ferredoxin [iron-sulfur] cluster + 2 H+ => 1-18:3-2-18:3-monogalactosyldiacylglycerol + 2 H2O + 2 oxidized ferredoxin [iron-sulfur] cluster (EC 1.14.19.35)
   enzyme: 1-18:2-2-18:3-monogalactosyldiacylglycerol desaturase, encoded by 44340, 67054; evidence: computational
22. 1-18:1-2-16:0-digalactosyldiacylglycerol + oxygen + 2 reduced ferredoxin [iron-sulfur] cluster + 2 H+ => 1-18:2-2-16:0-digalactosyldiacylglycerol + 2 H2O + 2 oxidized ferredoxin [iron-sulfur] cluster (EC 1.14.19.23)
   enzyme: 1-18:1-2-16:0-digalactosyldiacylglycerol desaturase, encoded by 47044; evidence: computational
23. 1-18:2-2-16:0-digalactosyldiacylglycerol + oxygen + a reduced two electron carrier => 1-18:3-2-16:0-digalactosyldiacylglycerol + 2 H2O + an oxidized electron carrier (EC 1.14.19.35)
   enzyme: 1-18:2-2-16:0-digalactosyldiacylglycerol desaturase, encoded by 67054, 44340; evidence: computational
24. 1-18:2-2-18:2-digalactosyldiacylglycerol + oxygen + 2 reduced ferredoxin [iron-sulfur] cluster + 2 H+ => 1-18:2-2-18:3-digalactosyldiacylglycerol + 2 H2O + 2 oxidized ferredoxin [iron-sulfur] cluster (EC 1.14.19.35)
   enzyme: 1-18:2-2-18:2-digalactosyldiacylglycerol desaturas, encoded by 44340, 67054; evidence: computational
25. 1-18:2-2-18:3-digalactosyldiacylglycerol + oxygen + 2 reduced ferredoxin [iron-sulfur] cluster + 2 H+ => 1-18:3-2-18:3-digalactosyldiacylglycerol + 2 H2O + 2 oxidized ferredoxin [iron-sulfur] cluster (EC 1.14.19.35)
   enzyme: 1-18:2-2-18:3-digalactosyldiacylglycerol desaturase, encoded by 44340, 67054; evidence: computational
26. 1-18:2-2-18:2-digalactosyldiacylglycerol + oxygen + 2 reduced ferredoxin [iron-sulfur] cluster + 2 H+ => 1-18:3-2-18:2-digalactosyldiacylglycerol + 2 H2O + 2 oxidized ferredoxin [iron-sulfur] cluster (EC 1.14.19.35)
   enzyme: 1-18:2-2-18:2-digalactosyldiacylglycerol desaturase, encoded by 44340, 67054; evidence: computational
27. 1-18:3-2-18:2-digalactosyldiacylglycerol + oxygen + 2 reduced ferredoxin [iron-sulfur] cluster + 2 H+ => 1-18:3-2-18:3-digalactosyldiacylglycerol + 2 H2O + 2 oxidized ferredoxin [iron-sulfur] cluster (EC 1.14.19.35)
   enzyme: 1-18:3-2-18:2-digalactosyldiacylglycerol desaturase, encoded by 44340, 67054; evidence: computational
28. 1-16:0-2-18:2-digalactosyldiacylglycerol + oxygen + 2 reduced ferredoxin [iron-sulfur] cluster + 2 H+ => 1-16:0-2-18:3-digalactosyldiacylglycerol + 2 H2O + 2 oxidized ferredoxin [iron-sulfur] cluster (EC 1.14.19.35)
   enzyme: 1-16:0-2-18:2-digalactosyldiacylglycerol desaturase, encoded by 44340, 67054; evidence: computational

Genes (4): 47044, 44340, 67054, 27077

Pathway name: glycolipid desaturation

Identifier: PWY-782
Synonyms: fatty acid desaturation; polyunsaturated glycolipid biosynthesis
Pathway class: Fatty Acid and Lipid Biosynthesis
Linked pathways: 1-18:2-2-18:2-monogalactosyldiacylglycerol -> galactolipid biosynthesis I; 1-16:0-2-18:2-digalactosyldiacylglycerol -> galactolipid biosynthesis I; 1-18:1-2-16:0-digalactosyldiacylglycerol -> galactolipid biosynthesis I; 1-18:2-2-18:2-digalactosyldiacylglycerol -> galactolipid biosynthesis I; 1-18:1-2-16:0-monogalactosyldiacylglycerol -> galactolipid biosynthesis I
Evidence: computational

Summary:
Fatty acids constitute a major component of plant membranes in the form of glycerolipids, mainly phosphoglycerolipids and glycosylglycerolipids. The majority of them have C16 or C18 carbon chains and are attached to the sn-1 and sn-2 positions of the glycerol backbone. In Arabidopsis, the major fatty acids are C16:0, C16:1, C16:2, C16:3, C18:1, C18:2, and C18:3. Unsaturated fatty acids are significant to membrane functions such as photosynthesis and cold tolerance. C16:3 and C18:3 together make up more than 90% of the fatty acid content of monogalactosyldiacylglycerol (MGDG), a major glycosylglycerolipid of leaf chloroplast membranes. 

C18:1 is desaturated from C18:0 in the form of stearoyl-ACP (oleate biosynthesis I (plants)) and is subsequently incorporated into glycerolipids. The rest of the unsaturated fatty acids, C16:1, C16:2, C16:3, C18:2 and C18:3, on the other hand, are desaturated from C16:0 or C18:1 after C16:0 and C18:1 are incorporated into glycerolipids. These latter desaturation processes are catalyzed by membrane-bound fatty acid desaturases, and occur in chloroplasts and ER. Fatty acid desaturation is best studied in Arabidopsis using desaturase mutants. 

The depicted glycosylglyceride desaturation pathway illustrates the biosynthesis of 18:3-16:3-MGDG and 18:3-18:3-DGDG, the two most abundant glycosylglycerolipid found in chloroplast membranes. It is noteworthy that desaturation occurs on both sn-1 and sn-2 acyl chains, and that the order of the desaturation steps on one chain versus the other is not known. Here, all the possible steps are presented.
